UDP-D-xylose biosynthesis

Organism: Juglans regia
Source: Plant Reactome R-JRE-1119563

Inferred computationally, by protein orthology, from the curated rice pathway; names of forms and residue numbers follow that pathway's proteins.

Parent pathway: Carbohydrate metabolism

Steps:

(1) UDP-glucuronate decarboxylase
UDP-GlcA → UDP-Xyl + CO2
Location: cytosol
Catalyst: UDP-glucuronate decarboxylase., UDP-glucuronate decarboxylase activity (EC 4.1.1.35)
Where:
  UDP-GlcA = UDP-alpha-D-glucuronate(3-)
  UDP-Xyl = UDP-alpha-D-xylose(2-)
  UDP-glucuronate decarboxylase. = any of Homologues of NAD dependent epimerase/dehydratase family domain containing protein (LOC_OS03G16980.1), Homologues of UDP-D-apiose/UDP-D-xylose synthase (LOC_Os01g73790)
  Homologues of NAD dependent epimerase/dehydratase family domain containing protein (LOC_OS03G16980.1) = any of Jr07_36370, Jr14_11570
  Homologues of UDP-D-apiose/UDP-D-xylose synthase (LOC_Os01g73790) = any of LOC109000669, LOC108985441

Members (4): Jr07_36370, Jr14_11570, LOC108985441, LOC109000669